2-oxoisovalerate decarboxylation to isobutanoyl-CoA in Schizocladia ischiensis
Subsystem of phaeogem Schizocladia ischiensis, a genome-scale metabolic model of Schizocladia ischiensis. It holds 3 reactions and 7 genes.

1. 2-methylpropanoyl-CoA:enzyme-6-N-(dihydrolipoyl)lysine S-(2-methylpropanoyl)transferase
   isobutanoyl-CoA + an [apo BCAA dehydrogenase E2 protein] N6-dihydrolipoyl-L-lysine <=> an [apo BCAA dehydrogenase E2 protein] N6-S-[2-methylpropanoyl]dihydrolipoyl-L-lysine + CoA  (cytosol)
   Genes: S_ischiensis_contig21_6411_1

2. 2-keto-isovalerate dehydrogenase (lipoamide)
   3-methyl-2-oxobutanoate + a [BCAA dehydrogenase E2 protein] N6-lipoyl-L-lysine + H+ <=> an [apo BCAA dehydrogenase E2 protein] N6-S-[2-methylpropanoyl]dihydrolipoyl-L-lysine + CO2  (cytosol)
   Genes: (S_ischiensis_contig19_4933_1) or (S_ischiensis_contig21_6410_1) or (S_ischiensis_contig31_10061_1)

3. RXN-7719
   an [apo BCAA dehydrogenase E2 protein] N6-dihydrolipoyl-L-lysine + NAD+ <=> H+ + a [BCAA dehydrogenase E2 protein] N6-lipoyl-L-lysine + NADH  (cytosol)
   Genes: (S_ischiensis_contig109_1943_1) or (S_ischiensis_contig32_10124_1) or (S_ischiensis_contig13_3079_1)

Genes: S_ischiensis_contig19_4933_1, S_ischiensis_contig21_6410_1, S_ischiensis_contig31_10061_1, S_ischiensis_contig21_6411_1, S_ischiensis_contig109_1943_1, S_ischiensis_contig32_10124_1, S_ischiensis_contig13_3079_1